A KEGG organism pathway
Organism: Vitis vinifera (wine grape) (Eukaryotes > Plants > Eudicots > Grape family)
Derived from the reference map by orthology, which does not show that the pathway is active here.

## Reaction sequence 1
Step 1: L-Aspartate => 4-Phospho-L-aspartate. ATP + L-Aspartate <=> ADP + 4-Phospho-L-aspartate (R00480, EC 2.7.2.4). Catalysed by aspartate kinase: 100260089, 100267777; bifunctional aspartokinase / homoserine dehydrogenase 1: 100258602.
Step 2: 4-Phospho-L-aspartate => L-Aspartate 4-semialdehyde. L-Aspartate 4-semialdehyde + Orthophosphate + NADP+ <=> 4-Phospho-L-aspartate + NADPH + H+ (R02291, EC 1.2.1.11). Catalysed by aspartate-semialdehyde dehydrogenase: 100245641.
Step 3: L-Aspartate 4-semialdehyde <=> L-Homoserine. L-Homoserine + NAD+ <=> L-Aspartate 4-semialdehyde + NADH + H+ (R01773, EC 1.1.1.3). Catalysed by bifunctional aspartokinase / homoserine dehydrogenase 1: 100258602. Alternatively: L-Homoserine + NADP+ <=> L-Aspartate 4-semialdehyde + NADPH + H+ (R01775, EC 1.1.1.3). Catalysed by bifunctional aspartokinase / homoserine dehydrogenase 1: 100258602.
Step 4: L-Homoserine => O-Phospho-L-homoserine. ATP + L-Homoserine <=> ADP + O-Phospho-L-homoserine (R01771, EC 2.7.1.39). Catalysed by homoserine kinase: 100262039.
Step 5: O-Phospho-L-homoserine => L-Threonine. O-Phospho-L-homoserine + H2O <=> L-Threonine + Orthophosphate (R01466, EC 4.2.3.1). Catalysed by threonine synthase: 100257746, 100266217.

## Reaction sequence 2
Step 1: 3-Phospho-D-glycerate <=> 3-Phosphonooxypyruvate. 3-Phospho-D-glycerate + NAD+ <=> 3-Phosphonooxypyruvate + NADH + H+ (R01513, EC 1.1.1.95). Catalysed by D-3-phosphoglycerate dehydrogenase / 2-oxoglutarate reductase: 100241666, 100259056, 100260655.
Step 2: 3-Phosphonooxypyruvate <=> O-Phospho-L-serine. O-Phospho-L-serine + 2-Oxoglutarate <=> 3-Phosphonooxypyruvate + L-Glutamate (R04173, EC 2.6.1.52). Catalysed by phosphoserine aminotransferase: 100854216.
Step 3: O-Phospho-L-serine => L-Serine. O-Phospho-L-serine + H2O <=> L-Serine + Orthophosphate (R00582, EC 3.1.3.3). Catalysed by phosphoserine phosphatase: 100251806.

## Reaction sequence 3
Step 1: Choline => Betaine aldehyde. Choline + Oxygen + 2 Reduced ferredoxin + 2 H+ <=> Betaine aldehyde + 2 H2O + 2 Oxidized ferredoxin (R07409, EC 1.14.15.7). Catalysed by choline monooxygenase: 100256530.
Step 2: Betaine aldehyde => Betaine. Betaine aldehyde + NAD+ + H2O <=> Betaine + NADH + 2 H+ (R02565, EC 1.2.1.8). Catalysed by betaine-aldehyde dehydrogenase: 100246770, 100250859; aldehyde dehydrogenase family 7 member A1: 100252622, 100261802. Alternatively: Betaine aldehyde + NADP+ + H2O <=> Betaine + NADPH + 2 H+ (R02566, EC 1.2.1.8). Catalysed by betaine-aldehyde dehydrogenase: 100246770, 100250859; aldehyde dehydrogenase family 7 member A1: 100252622, 100261802.

## Reaction sequence 4
Step 1: Glycine + Lipoylprotein <=> [Protein]-S8-aminomethyldihydrolipoyllysine + CO2 (R03425, EC 1.4.4.2). Catalysed by glycine cleavage system P protein (glycine dehydrogenase): 100266170, 100266280.
Step 2: [Protein]-S8-aminomethyldihydrolipoyllysine + Tetrahydrofolate <=> Dihydrolipoylprotein + 5,10-Methylenetetrahydrofolate + Ammonia (R04125, EC 2.1.2.10). Catalysed by glycine cleavage system T protein (aminomethyltransferase): 100250401.
Step 3: Dihydrolipoylprotein => Lipoylprotein. Dihydrolipoylprotein + NAD+ <=> Lipoylprotein + NADH + H+ (R03815, EC 1.8.1.4). Catalysed by dihydrolipoyl dehydrogenase: 100246037, 100246616, 100251123.
Step 4: From the substrate of step 2: Glycine + Tetrahydrofolate => Ammonia + 5,10-Methylenetetrahydrofolate. Glycine + Tetrahydrofolate + NAD+ <=> 5,10-Methylenetetrahydrofolate + Ammonia + CO2 + NADH + H+ (R01221, EC 1.4.1.27). Catalysed by glycine cleavage system P protein (glycine dehydrogenase): 100266170, 100266280; dihydrolipoyl dehydrogenase: 100246037, 100246616, 100251123; glycine cleavage system T protein (aminomethyltransferase): 100250401; glycine cleavage system H protein: 100252595, 100259229, 100265691.

## Reaction sequence 5 (genes listed for only part of it)
Step 1: Betaine => N,N-Dimethylglycine. Reaction R13016. No gene is listed for this step.
Step 2: N,N-Dimethylglycine => Sarcosine. Reaction R01564 or R01565 or R13028. No gene is listed for this step.
Step 3: Sarcosine => Glycine. Sarcosine + H2O + Oxygen <=> Glycine + Formaldehyde + Hydrogen peroxide (R00610, EC 1.5.3.1). Catalysed by sarcosine oxidase / L-pipecolate oxidase: 100265832.
Step 4: Glycine <=> L-Serine. 5,10-Methylenetetrahydrofolate + Glycine + H2O <=> Tetrahydrofolate + L-Serine (R00945, EC 2.1.2.1). Catalysed by glycine hydroxymethyltransferase: 100241225, 100243424, 100245411, 100248779, 100250728, 100261289, 100267713.
Step 5: L-Serine => Pyruvate. L-Serine <=> Pyruvate + Ammonia (R00220, EC 4.3.1.19). Catalysed by threonine dehydratase: 100248644.

## Further reactions
  L-Threonine <=> Glycine. L-Threonine <=> Glycine + Acetaldehyde (R00751, EC 4.1.2.48). Catalysed by threonine aldolase: 100265578.
  Aminoacetone => Methylglyoxal. Aminoacetone + H2O + Oxygen <=> Methylglyoxal + Ammonia + Hydrogen peroxide (R02529, EC 1.4.3.21). Catalysed by primary-amine oxidase: 100244323, 100249520, 100251211, 100259696, 100259834, 100267280, 100853400, 104879502.
  Glycine <=> Glyoxylate. Glycine + 2-Oxoglutarate <=> Glyoxylate + L-Glutamate (R00372, EC 2.6.1.4, 2.6.1.44). Catalysed by alanine-glyoxylate transaminase / (R)-3-amino-2-methylpropionate-pyruvate transaminase: 100243935, 100251671, 100258727; alanine-glyoxylate transaminase / serine-glyoxylate transaminase / serine-pyruvate transaminase: 100261927; glutamate--glyoxylate aminotransferase: 100261274.
  Glycine <=> L-Allothreonine. L-Allothreonine <=> Glycine + Acetaldehyde (R06171, EC 4.1.2.48). Catalysed by threonine aldolase: 100265578.
  L-Threonine => 2-Oxobutanoate. L-Threonine <=> 2-Oxobutanoate + Ammonia (R00996, EC 4.3.1.19). Catalysed by threonine dehydratase: 100248644.
  L-Serine <=> Hydroxypyruvate. L-Serine + Pyruvate <=> Hydroxypyruvate + L-Alanine (R00585, EC 2.6.1.51). Catalysed by alanine-glyoxylate transaminase / serine-glyoxylate transaminase / serine-pyruvate transaminase: 100261927.
  L-Serine <=> Glycine. L-Serine + Glyoxylate <=> Hydroxypyruvate + Glycine (R00588, EC 2.6.1.45). Catalysed by alanine-glyoxylate transaminase / serine-glyoxylate transaminase / serine-pyruvate transaminase: 100261927.
  L-Serine <=> D-Serine (R00589, EC 5.1.1.18). Catalysed by serine racemase: 100247899.
  L-Serine => L-Tryptophan. L-Serine + Indoleglycerol phosphate <=> L-Tryptophan + D-Glyceraldehyde 3-phosphate + H2O (R02722, EC 4.2.1.20). Catalysed by tryptophan synthase alpha chain: 100252844; tryptophan synthase beta chain: 100250414, 100264166; tryptophan synthase beta chain: 100261704.
  D-Glycerate <=> Hydroxypyruvate. D-Glycerate + NAD+ <=> Hydroxypyruvate + NADH + H+ (R01388, EC 1.1.1.29, 1.1.1.81). Catalysed by glycerate dehydrogenase: 100262344; glyoxylate/hydroxypyruvate reductase: 100246348, 100247964, 100253090, 100262633.
  D-Glycerate <=> Hydroxypyruvate. D-Glycerate + NADP+ <=> Hydroxypyruvate + NADPH + H+ (R01392, EC 1.1.1.79, 1.1.1.81). Catalysed by glyoxylate/hydroxypyruvate reductase: 100246348, 100247964, 100253090, 100262633.
  D-Glycerate => 3-Phospho-D-glycerate. ATP + D-Glycerate <=> ADP + 3-Phospho-D-glycerate (R01514, EC 2.7.1.31). Catalysed by D-glycerate 3-kinase: 100253144.
  2-Phospho-D-glycerate <=> 3-Phospho-D-glycerate (R01518, EC 5.4.2.11, 5.4.2.12). Catalysed by 2,3-bisphosphoglycerate-dependent phosphoglycerate mutase: 100245371; 2,3-bisphosphoglycerate-independent phosphoglycerate mutase: 100245007; 2,3-bisphosphoglycerate-dependent phosphoglycerate mutase: 100853988.

This pathway is Glycine, serine and threonine metabolism - Vitis vinifera (wine grape).
KEGG pathway vvi00260
Class: Metabolism > Amino acid metabolism

Serine is derived from 3-phospho-D-glycerate, an intermediate of glycolysis, and glycine is derived from serine. Threonine is an essential amino acid, which animals cannot synthesize. In bacteria and plants, threonine is derived from aspartate.

## Modules complete in this genome
  Serine biosynthesis, glycerate-3P => serine (M00020)
  Threonine biosynthesis, aspartate => homoserine => threonine (M00018)
  Betaine biosynthesis, choline => betaine (M00555)
  Glycine cleavage system (M00621)
